# Vesicle trafficking > ER export trafficking > protein cargo receptor activities > P24 GPI-anchor protein cargo receptor complex > component p24-delta

Organism: Schrenkiella parvula
Source: MapMan bin assignment (PLAZA 5.0)

Genes assigned to this bin (10):
Sp1g08190 Sp1g12370 Sp1g19440 Sp1g22110 Sp2g05840 Sp2g14220 Sp2g14230 Sp2g17710 Sp3g09110 Sp5g24530

Identifier: 22.1.2.1.2
Parent bin: Vesicle trafficking > ER export trafficking > protein cargo receptor activities > P24 GPI-anchor protein cargo receptor complex
